Organism: Egretta garzetta. Proteins placed by automatic annotation (unreviewed entries).

Member: glycogen(starch) synthase (EC 2.4.1.11). Genes: Z169_15579 (A0A091IUE0)
  [(1->4)-alpha-D-glucosyl](n) + UDP-alpha-D-glucose = [(1->4)-alpha-D-glucosyl](n+1) + UDP + H(+) [RHEA:18549]
Member: UTP--glucose-1-phosphate uridylyltransferase (EC 2.7.7.9). Genes: Z169_08736 (A0A091JAU1)
  alpha-D-glucose 1-phosphate + UTP + H(+) = UDP-alpha-D-glucose + diphosphate [RHEA:19889]

Pathway: glycogen biosynthesis (glycan biosynthesis) in Egretta garzetta.
